L-isoleucine biosynthesis in Algorimicrobium echini

Class: Amino-acid biosynthesis. Proteins placed by automatic annotation (unreviewed entries).

Sub-pathway: L-isoleucine from 2-oxobutanoate
Step 4 of 4: branched-chain-amino-acid transaminase (EC 2.6.1.42). Genes: SAMN04487989_105123 (A0A1I5CJT8)
  L-leucine + 2-oxoglutarate = 4-methyl-2-oxopentanoate + L-glutamate [RHEA:18321]
  L-isoleucine + 2-oxoglutarate = (S)-3-methyl-2-oxopentanoate + L-glutamate [RHEA:24801]
  L-valine + 2-oxoglutarate = 3-methyl-2-oxobutanoate + L-glutamate [RHEA:24813]
